Organism: Lonicera japonica
Source: MapMan bin assignment (PLAZA 5.0)

Protein (2):
Lj1C1209G5, Lj2C285G5

TON1-TRM-PP2A (TTP) band formation complex (16):
Lj1C544G10, Lj1A928T58, Lj3C1018T2, Lj6C763G9, Lj7A562G18, Lj5A133T99, Lju41A2T69, Lj1C926T5, Lj6C761T14, Lj8A94T49, Lj3A813T31, Lj2C718G0, Lj4C120T11, Lj1A547G38, Lju41C2T9, Lj6C797T6

Mitosis division plane protein (1):
Lj5A533T17

Orientation regulator (2):
Lj1A81G48 Lj2C1137G6

Orientation-stabilizing factor (1):
Lj4C86G6

Motor protein (2):
Lj1C1222T7, Lj1C862T8

MapMan bin: Cell cycle organisation > cytokinesis > preprophase microtubule organization
Identifier: 13.4.1
Parent bin: Cell cycle organisation > cytokinesis
Child terms with annotated genes: Cell cycle organisation > cytokinesis > preprophase microtubule organization > microtubule-associated protein (MOR1) (2); Cell cycle organisation > cytokinesis > preprophase microtubule organization > TON1-TRM-PP2A (TTP) preprophase band formation complex (16); Cell cycle organisation > cytokinesis > preprophase microtubule organization > mitosis division plane protein (TAN1) (1); Cell cycle organisation > cytokinesis > preprophase microtubule organization > microtubule orientation regulator (CLASP) (2); Cell cycle organisation > cytokinesis > preprophase microtubule organization > microtubule orientation-stabilizing factor (SABRE) (1); Cell cycle organisation > cytokinesis > preprophase microtubule organization > microtubule-based motor protein (Kinesin-14) (2)
